Organism: Vitis vinifera
Source: PlantRegMap (part 1 of 2)
Method: promoter scan with the factor's binding motif, no further support

Genes with the motif in their promoter (1774):
GSVIVG01000001001, GSVIVG01000009001, GSVIVG01000020001, GSVIVG01000027001, GSVIVG01000037001, GSVIVG01000040001, GSVIVG01000066001, GSVIVG01000091001, GSVIVG01000108001, GSVIVG01000109001, GSVIVG01000117001, GSVIVG01000118001, GSVIVG01000131001, GSVIVG01000144001, GSVIVG01000170001, GSVIVG01000186001, GSVIVG01000191001, GSVIVG01000192001, GSVIVG01000216001, GSVIVG01000237001, GSVIVG01000246001, GSVIVG01000309001, GSVIVG01000386001, GSVIVG01000399001, GSVIVG01000415001,
GSVIVG01000448001, GSVIVG01000460001, GSVIVG01000461001, GSVIVG01000516001, GSVIVG01000559001, GSVIVG01000570001, GSVIVG01000724001, GSVIVG01000731001, GSVIVG01000764001, GSVIVG01000823001, GSVIVG01000839001, GSVIVG01000871001, GSVIVG01000932001, GSVIVG01000967001, GSVIVG01000973001, GSVIVG01001052001, GSVIVG01001059001, GSVIVG01001070001, GSVIVG01001091001, GSVIVG01001158001, GSVIVG01001162001, GSVIVG01001168001, GSVIVG01001170001, GSVIVG01001185001, GSVIVG01001191001,
GSVIVG01001198001, GSVIVG01001205001, GSVIVG01001279001, GSVIVG01001287001, GSVIVG01001292001, GSVIVG01001293001, GSVIVG01001304001, GSVIVG01001308001, GSVIVG01001328001, GSVIVG01001332001, GSVIVG01001347001, GSVIVG01001367001, GSVIVG01001369001, GSVIVG01001439001, GSVIVG01001448001, GSVIVG01001473001, GSVIVG01001486001, GSVIVG01001564001, GSVIVG01001638001, GSVIVG01001651001, GSVIVG01001658001, GSVIVG01001689001, GSVIVG01001692001, GSVIVG01001693001, GSVIVG01001709001,
GSVIVG01001713001, GSVIVG01001769001, GSVIVG01001809001, GSVIVG01001814001, GSVIVG01001847001, GSVIVG01001853001, GSVIVG01001903001, GSVIVG01001931001, GSVIVG01001935001, GSVIVG01001951001, GSVIVG01001979001, GSVIVG01001980001, GSVIVG01001989001, GSVIVG01002054001, GSVIVG01002058001, GSVIVG01002061001, GSVIVG01002189001, GSVIVG01002271001, GSVIVG01002341001, GSVIVG01002344001, GSVIVG01002377001, GSVIVG01002468001, GSVIVG01002499001, GSVIVG01002581001, GSVIVG01002667001,
GSVIVG01002722001, GSVIVG01002725001, GSVIVG01002813001, GSVIVG01002895001, GSVIVG01003018001, GSVIVG01003093001, GSVIVG01003094001, GSVIVG01003136001, GSVIVG01003140001, GSVIVG01003148001, GSVIVG01003169001, GSVIVG01003208001, GSVIVG01003245001, GSVIVG01003267001, GSVIVG01003322001, GSVIVG01003328001, GSVIVG01003347001, GSVIVG01003349001, GSVIVG01003416001, GSVIVG01003424001, GSVIVG01003427001, GSVIVG01003502001, GSVIVG01003545001, GSVIVG01003570001, GSVIVG01003603001,
GSVIVG01003606001, GSVIVG01003608001, GSVIVG01003609001, GSVIVG01003624001, GSVIVG01003666001, GSVIVG01003670001, GSVIVG01003683001, GSVIVG01003687001, GSVIVG01003690001, GSVIVG01003715001, GSVIVG01003733001, GSVIVG01003749001, GSVIVG01003753001, GSVIVG01003767001, GSVIVG01003781001, GSVIVG01003799001, GSVIVG01003814001, GSVIVG01003819001, GSVIVG01003825001, GSVIVG01003836001, GSVIVG01003897001, GSVIVG01003923001, GSVIVG01003926001, GSVIVG01003934001, GSVIVG01003940001,
GSVIVG01003952001, GSVIVG01003953001, GSVIVG01003973001, GSVIVG01003978001, GSVIVG01003984001, GSVIVG01003988001, GSVIVG01004000001, GSVIVG01004008001, GSVIVG01004080001, GSVIVG01004085001, GSVIVG01004090001, GSVIVG01004097001, GSVIVG01004104001, GSVIVG01004116001, GSVIVG01004252001, GSVIVG01004256001, GSVIVG01004323001, GSVIVG01004324001, GSVIVG01004328001, GSVIVG01004373001, GSVIVG01004375001, GSVIVG01004631001, GSVIVG01004648001, GSVIVG01004798001, GSVIVG01004810001,
GSVIVG01004836001, GSVIVG01004851001, GSVIVG01004867001, GSVIVG01004898001, GSVIVG01004940001, GSVIVG01004945001, GSVIVG01004951001, GSVIVG01004958001, GSVIVG01004959001, GSVIVG01004978001, GSVIVG01004979001, GSVIVG01005028001, GSVIVG01005062001, GSVIVG01005081001, GSVIVG01005085001, GSVIVG01005136001, GSVIVG01005137001, GSVIVG01005147001, GSVIVG01005154001, GSVIVG01005203001, GSVIVG01005210001, GSVIVG01005227001, GSVIVG01005260001, GSVIVG01005278001, GSVIVG01005303001,
GSVIVG01005416001, GSVIVG01005720001, GSVIVG01005722001, GSVIVG01005747001, GSVIVG01005756001, GSVIVG01005814001, GSVIVG01005840001, GSVIVG01005845001, GSVIVG01005877001, GSVIVG01005878001, GSVIVG01005902001, GSVIVG01006068001, GSVIVG01006086001, GSVIVG01006111001, GSVIVG01006203001, GSVIVG01006204001, GSVIVG01006231001, GSVIVG01006267001, GSVIVG01006276001, GSVIVG01006277001, GSVIVG01006283001, GSVIVG01006300001, GSVIVG01006340001, GSVIVG01006384001, GSVIVG01006444001,
GSVIVG01006485001, GSVIVG01006504001, GSVIVG01006541001, GSVIVG01006680001, GSVIVG01006689001, GSVIVG01006711001, GSVIVG01006717001, GSVIVG01006730001, GSVIVG01006766001, GSVIVG01006786001, GSVIVG01006794001, GSVIVG01006796001, GSVIVG01006947001, GSVIVG01007026001, GSVIVG01007043001, GSVIVG01007063001, GSVIVG01007064001, GSVIVG01007116001, GSVIVG01007119001, GSVIVG01007192001, GSVIVG01007214001, GSVIVG01007239001, GSVIVG01007265001, GSVIVG01007271001, GSVIVG01007446001,
GSVIVG01007453001, GSVIVG01007544001, GSVIVG01007549001, GSVIVG01007562001, GSVIVG01007574001, GSVIVG01007575001, GSVIVG01007583001, GSVIVG01007619001, GSVIVG01007666001, GSVIVG01007683001, GSVIVG01007689001, GSVIVG01007723001, GSVIVG01007781001, GSVIVG01007818001, GSVIVG01007841001, GSVIVG01007847001, GSVIVG01007852001, GSVIVG01007853001, GSVIVG01007908001, GSVIVG01007963001, GSVIVG01007964001, GSVIVG01007978001, GSVIVG01008025001, GSVIVG01008057001, GSVIVG01008058001,
GSVIVG01008068001, GSVIVG01008069001, GSVIVG01008104001, GSVIVG01008132001, GSVIVG01008140001, GSVIVG01008143001, GSVIVG01008151001, GSVIVG01008166001, GSVIVG01008169001, GSVIVG01008173001, GSVIVG01008180001, GSVIVG01008201001, GSVIVG01008238001, GSVIVG01008253001, GSVIVG01008264001, GSVIVG01008265001, GSVIVG01008311001, GSVIVG01008319001, GSVIVG01008346001, GSVIVG01008349001, GSVIVG01008363001, GSVIVG01008420001, GSVIVG01008461001, GSVIVG01008476001, GSVIVG01008481001,
GSVIVG01008529001, GSVIVG01008531001, GSVIVG01008535001, GSVIVG01008543001, GSVIVG01008550001, GSVIVG01008552001, GSVIVG01008590001, GSVIVG01008591001, GSVIVG01008623001, GSVIVG01008641001, GSVIVG01008685001, GSVIVG01008696001, GSVIVG01008733001, GSVIVG01008742001, GSVIVG01008745001, GSVIVG01008756001, GSVIVG01008777001, GSVIVG01008789001, GSVIVG01008797001, GSVIVG01008807001, GSVIVG01008841001, GSVIVG01008843001, GSVIVG01008850001, GSVIVG01008879001, GSVIVG01008905001,
GSVIVG01008932001, GSVIVG01008945001, GSVIVG01008975001, GSVIVG01009005001, GSVIVG01009021001, GSVIVG01009037001, GSVIVG01009066001, GSVIVG01009072001, GSVIVG01009081001, GSVIVG01009103001, GSVIVG01009117001, GSVIVG01009128001, GSVIVG01009147001, GSVIVG01009154001, GSVIVG01009156001, GSVIVG01009160001, GSVIVG01009177001, GSVIVG01009181001, GSVIVG01009182001, GSVIVG01009186001, GSVIVG01009192001, GSVIVG01009199001, GSVIVG01009221001, GSVIVG01009240001, GSVIVG01009289001,
GSVIVG01009297001, GSVIVG01009313001, GSVIVG01009342001, GSVIVG01009353001, GSVIVG01009364001, GSVIVG01009382001, GSVIVG01009384001, GSVIVG01009450001, GSVIVG01009455001, GSVIVG01009470001, GSVIVG01009519001, GSVIVG01009539001, GSVIVG01009556001, GSVIVG01009558001, GSVIVG01009575001, GSVIVG01009580001, GSVIVG01009614001, GSVIVG01009632001, GSVIVG01009640001, GSVIVG01009659001, GSVIVG01009680001, GSVIVG01009687001, GSVIVG01009709001, GSVIVG01009710001, GSVIVG01009719001,
GSVIVG01009720001, GSVIVG01009726001, GSVIVG01009727001, GSVIVG01009728001, GSVIVG01009747001, GSVIVG01009758001, GSVIVG01009805001, GSVIVG01009828001, GSVIVG01009861001, GSVIVG01009870001, GSVIVG01009871001, GSVIVG01009874001, GSVIVG01009876001, GSVIVG01009877001, GSVIVG01009889001, GSVIVG01009896001, GSVIVG01009926001, GSVIVG01009943001, GSVIVG01009951001, GSVIVG01009967001, GSVIVG01009968001, GSVIVG01010010001, GSVIVG01010042001, GSVIVG01010044001, GSVIVG01010080001,
GSVIVG01010101001, GSVIVG01010108001, GSVIVG01010122001, GSVIVG01010181001, GSVIVG01010307001, GSVIVG01010358001, GSVIVG01010383001, GSVIVG01010470001, GSVIVG01010491001, GSVIVG01010498001, GSVIVG01010500001, GSVIVG01010505001, GSVIVG01010525001, GSVIVG01010594001, GSVIVG01010599001, GSVIVG01010604001, GSVIVG01010616001, GSVIVG01010629001, GSVIVG01010638001, GSVIVG01010731001, GSVIVG01010735001, GSVIVG01010764001, GSVIVG01010767001, GSVIVG01010769001, GSVIVG01010771001,
GSVIVG01010860001, GSVIVG01010876001, GSVIVG01010906001, GSVIVG01011002001, GSVIVG01011052001, GSVIVG01011065001, GSVIVG01011073001, GSVIVG01011078001, GSVIVG01011084001, GSVIVG01011117001, GSVIVG01011124001, GSVIVG01011149001, GSVIVG01011168001, GSVIVG01011217001, GSVIVG01011251001, GSVIVG01011252001, GSVIVG01011279001, GSVIVG01011324001, GSVIVG01011387001, GSVIVG01011392001, GSVIVG01011393001, GSVIVG01011400001, GSVIVG01011405001, GSVIVG01011423001, GSVIVG01011424001,
GSVIVG01011438001, GSVIVG01011442001, GSVIVG01011444001, GSVIVG01011460001, GSVIVG01011468001, GSVIVG01011475001, GSVIVG01011482001, GSVIVG01011501001, GSVIVG01011519001, GSVIVG01011546001, GSVIVG01011560001, GSVIVG01011561001, GSVIVG01011565001, GSVIVG01011592001, GSVIVG01011606001, GSVIVG01011612001, GSVIVG01011615001, GSVIVG01011622001, GSVIVG01011629001, GSVIVG01011632001, GSVIVG01011646001, GSVIVG01011652001, GSVIVG01011673001, GSVIVG01011739001, GSVIVG01011767001,
GSVIVG01011788001, GSVIVG01011807001, GSVIVG01011808001, GSVIVG01011835001, GSVIVG01011886001, GSVIVG01011893001, GSVIVG01011904001, GSVIVG01011919001, GSVIVG01011926001, GSVIVG01011929001, GSVIVG01011944001, GSVIVG01012030001, GSVIVG01012044001, GSVIVG01012063001, GSVIVG01012068001, GSVIVG01012101001, GSVIVG01012117001, GSVIVG01012120001, GSVIVG01012124001, GSVIVG01012140001, GSVIVG01012148001, GSVIVG01012159001, GSVIVG01012217001, GSVIVG01012219001, GSVIVG01012244001,
GSVIVG01012376001, GSVIVG01012398001, GSVIVG01012446001, GSVIVG01012510001, GSVIVG01012613001, GSVIVG01012622001, GSVIVG01012655001, GSVIVG01012661001, GSVIVG01012682001, GSVIVG01012686001, GSVIVG01012716001, GSVIVG01012718001, GSVIVG01012723001, GSVIVG01012737001, GSVIVG01012739001, GSVIVG01012741001, GSVIVG01012766001, GSVIVG01012808001, GSVIVG01012840001, GSVIVG01012845001, GSVIVG01012853001, GSVIVG01012863001, GSVIVG01012897001, GSVIVG01012933001, GSVIVG01013051001,
GSVIVG01013056001, GSVIVG01013057001, GSVIVG01013058001, GSVIVG01013107001, GSVIVG01013124001, GSVIVG01013129001, GSVIVG01013133001, GSVIVG01013143001, GSVIVG01013146001, GSVIVG01013201001, GSVIVG01013249001, GSVIVG01013276001, GSVIVG01013288001, GSVIVG01013313001, GSVIVG01013318001, GSVIVG01013329001, GSVIVG01013339001, GSVIVG01013340001, GSVIVG01013350001, GSVIVG01013353001, GSVIVG01013362001, GSVIVG01013363001, GSVIVG01013370001, GSVIVG01013395001, GSVIVG01013398001,
GSVIVG01013402001, GSVIVG01013436001, GSVIVG01013467001, GSVIVG01013482001, GSVIVG01013544001, GSVIVG01013561001, GSVIVG01013566001, GSVIVG01013593001, GSVIVG01013653001, GSVIVG01013666001, GSVIVG01013702001, GSVIVG01013705001, GSVIVG01013839001, GSVIVG01013841001, GSVIVG01013843001, GSVIVG01013855001, GSVIVG01013935001, GSVIVG01014053001, GSVIVG01014212001, GSVIVG01014217001, GSVIVG01014235001, GSVIVG01014240001, GSVIVG01014243001, GSVIVG01014245001, GSVIVG01014284001,
GSVIVG01014291001, GSVIVG01014304001, GSVIVG01014334001, GSVIVG01014343001, GSVIVG01014349001, GSVIVG01014357001, GSVIVG01014385001, GSVIVG01014386001, GSVIVG01014388001, GSVIVG01014403001, GSVIVG01014405001, GSVIVG01014408001, GSVIVG01014413001, GSVIVG01014416001, GSVIVG01014441001, GSVIVG01014445001, GSVIVG01014488001, GSVIVG01014553001, GSVIVG01014562001, GSVIVG01014580001, GSVIVG01014585001, GSVIVG01014611001, GSVIVG01014615001, GSVIVG01014647001, GSVIVG01014650001,
GSVIVG01014662001, GSVIVG01014666001, GSVIVG01014673001, GSVIVG01014675001, GSVIVG01014680001, GSVIVG01014694001, GSVIVG01014778001, GSVIVG01014790001, GSVIVG01014799001, GSVIVG01014800001, GSVIVG01015025001, GSVIVG01015048001, GSVIVG01015067001, GSVIVG01015071001, GSVIVG01015082001, GSVIVG01015089001, GSVIVG01015136001, GSVIVG01015139001, GSVIVG01015140001, GSVIVG01015162001, GSVIVG01015164001, GSVIVG01015174001, GSVIVG01015175001, GSVIVG01015181001, GSVIVG01015292001,
GSVIVG01015293001, GSVIVG01015294001, GSVIVG01015301001, GSVIVG01015302001, GSVIVG01015322001, GSVIVG01015330001, GSVIVG01015355001, GSVIVG01015363001, GSVIVG01015384001, GSVIVG01015407001, GSVIVG01015419001, GSVIVG01015460001, GSVIVG01015488001, GSVIVG01015541001, GSVIVG01015544001, GSVIVG01015546001, GSVIVG01015556001, GSVIVG01015571001, GSVIVG01015589001, GSVIVG01015590001, GSVIVG01015596001, GSVIVG01015626001, GSVIVG01015633001, GSVIVG01015652001, GSVIVG01015672001,
GSVIVG01015722001, GSVIVG01015769001, GSVIVG01015772001, GSVIVG01015811001, GSVIVG01015813001, GSVIVG01015825001, GSVIVG01015867001, GSVIVG01015874001, GSVIVG01015876001, GSVIVG01015884001, GSVIVG01015905001, GSVIVG01016069001, GSVIVG01016122001, GSVIVG01016123001, GSVIVG01016130001, GSVIVG01016189001, GSVIVG01016199001, GSVIVG01016219001, GSVIVG01016245001, GSVIVG01016286001, GSVIVG01016293001, GSVIVG01016297001, GSVIVG01016300001, GSVIVG01016312001, GSVIVG01016313001,
GSVIVG01016335001, GSVIVG01016337001, GSVIVG01016342001, GSVIVG01016345001, GSVIVG01016348001, GSVIVG01016360001, GSVIVG01016375001, GSVIVG01016390001, GSVIVG01016399001, GSVIVG01016464001, GSVIVG01016467001, GSVIVG01016475001, GSVIVG01016477001, GSVIVG01016492001, GSVIVG01016497001, GSVIVG01016498001, GSVIVG01016553001, GSVIVG01016556001, GSVIVG01016564001, GSVIVG01016593001, GSVIVG01016599001, GSVIVG01016604001, GSVIVG01016617001, GSVIVG01016621001, GSVIVG01016655001,
GSVIVG01016666001, GSVIVG01016667001, GSVIVG01016696001, GSVIVG01016703001, GSVIVG01016713001, GSVIVG01016722001, GSVIVG01016723001, GSVIVG01016739001, GSVIVG01016740001, GSVIVG01016742001, GSVIVG01016752001, GSVIVG01016766001, GSVIVG01016767001, GSVIVG01016771001, GSVIVG01016814001, GSVIVG01016815001, GSVIVG01016826001, GSVIVG01016837001, GSVIVG01016845001, GSVIVG01016874001, GSVIVG01016889001, GSVIVG01016894001, GSVIVG01016901001, GSVIVG01016927001, GSVIVG01016951001,
GSVIVG01016956001, GSVIVG01016996001, GSVIVG01017003001, GSVIVG01017086001, GSVIVG01017098001, GSVIVG01017099001, GSVIVG01017117001, GSVIVG01017138001, GSVIVG01017167001, GSVIVG01017204001, GSVIVG01017206001, GSVIVG01017207001, GSVIVG01017229001, GSVIVG01017251001, GSVIVG01017269001, GSVIVG01017291001, GSVIVG01017293001, GSVIVG01017298001, GSVIVG01017338001, GSVIVG01017341001, GSVIVG01017342001, GSVIVG01017365001, GSVIVG01017376001, GSVIVG01017454001, GSVIVG01017599001,
GSVIVG01017604001, GSVIVG01017675001, GSVIVG01017684001, GSVIVG01017691001, GSVIVG01017700001, GSVIVG01017727001, GSVIVG01017730001, GSVIVG01017761001, GSVIVG01017782001, GSVIVG01017789001, GSVIVG01017814001, GSVIVG01017825001, GSVIVG01017835001, GSVIVG01017849001, GSVIVG01017920001, GSVIVG01017954001, GSVIVG01018012001, GSVIVG01018030001, GSVIVG01018037001, GSVIVG01018038001, GSVIVG01018039001, GSVIVG01018073001, GSVIVG01018076001, GSVIVG01018131001, GSVIVG01018154001,
GSVIVG01018161001, GSVIVG01018162001, GSVIVG01018165001, GSVIVG01018184001, GSVIVG01018206001, GSVIVG01018278001, GSVIVG01018288001, GSVIVG01018295001, GSVIVG01018296001, GSVIVG01018331001, GSVIVG01018418001, GSVIVG01018449001, GSVIVG01018462001, GSVIVG01018464001, GSVIVG01018495001, GSVIVG01018514001, GSVIVG01018516001, GSVIVG01018517001, GSVIVG01018572001, GSVIVG01018574001, GSVIVG01018664001, GSVIVG01018724001, GSVIVG01018734001, GSVIVG01018735001, GSVIVG01018739001,
GSVIVG01018740001, GSVIVG01018742001, GSVIVG01018743001, GSVIVG01018744001, GSVIVG01018773001, GSVIVG01018783001, GSVIVG01018803001, GSVIVG01018810001, GSVIVG01018818001, GSVIVG01018838001, GSVIVG01018845001, GSVIVG01018862001, GSVIVG01018890001, GSVIVG01018916001, GSVIVG01018920001, GSVIVG01018936001, GSVIVG01018940001, GSVIVG01018950001, GSVIVG01018982001, GSVIVG01018992001, GSVIVG01019000001, GSVIVG01019058001, GSVIVG01019077001, GSVIVG01019145001, GSVIVG01019222001,
GSVIVG01019252001, GSVIVG01019284001, GSVIVG01019311001, GSVIVG01019382001, GSVIVG01019383001, GSVIVG01019393001, GSVIVG01019402001, GSVIVG01019409001, GSVIVG01019426001, GSVIVG01019427001, GSVIVG01019430001, GSVIVG01019439001, GSVIVG01019445001, GSVIVG01019447001, GSVIVG01019449001, GSVIVG01019453001, GSVIVG01019461001, GSVIVG01019491001, GSVIVG01019492001, GSVIVG01019514001, GSVIVG01019517001, GSVIVG01019518001, GSVIVG01019566001, GSVIVG01019621001, GSVIVG01019648001,
GSVIVG01019653001, GSVIVG01019667001, GSVIVG01019680001, GSVIVG01019718001, GSVIVG01019725001, GSVIVG01019726001, GSVIVG01019739001, GSVIVG01019771001, GSVIVG01019826001, GSVIVG01019835001, GSVIVG01019836001, GSVIVG01019840001, GSVIVG01019856001, GSVIVG01019869001, GSVIVG01019870001, GSVIVG01019876001, GSVIVG01019914001, GSVIVG01019918001, GSVIVG01019925001, GSVIVG01019931001, GSVIVG01019980001, GSVIVG01019993001, GSVIVG01020023001, GSVIVG01020072001, GSVIVG01020088001,
GSVIVG01020091001, GSVIVG01020159001, GSVIVG01020167001, GSVIVG01020179001, GSVIVG01020181001, GSVIVG01020183001, GSVIVG01020310001, GSVIVG01020335001, GSVIVG01020339001, GSVIVG01020352001, GSVIVG01020369001, GSVIVG01020405001, GSVIVG01020479001, GSVIVG01020511001, GSVIVG01020548001, GSVIVG01020551001, GSVIVG01020556001, GSVIVG01020570001, GSVIVG01020584001, GSVIVG01020614001, GSVIVG01020616001, GSVIVG01020691001, GSVIVG01020692001, GSVIVG01020715001, GSVIVG01020801001

Regulon: GSVIVG01013918001 targets
